Drug metabolism - other enzymes - Coturnix japonica (Japanese quail)
KEGG pathway cjo00983
Organism: Coturnix japonica (Japanese quail) (Eukaryotes > Animals > Birds > Galliformes)
The steps and any description are KEGG's general ones. This genome's genes are matched to them by orthology.
Class: Metabolism > Xenobiotics biodegradation and metabolism

Reactions
  Capecitabine (JAN/USP/INN) => 5'-Deoxy-5-fluorocytidine. Capecitabine + H2O <=> 5'-Deoxy-5-fluorocytidine + 1-Pentanol + CO2 (R08220, EC 3.1.1.1). Catalysed by carboxylesterase 1: 107319292, 107307680, 107319232.
  5'-Deoxy-5-fluorocytidine => Doxifluridine (JP19/INN). 5'-Deoxy-5-fluorocytidine + H2O <=> 5'-Deoxy-5-fluorouridine + Ammonia (R08221, EC 3.5.4.5). Catalysed by cytidine deaminase: CDA (107323423).
  Doxifluridine (JP19/INN) => Fluorouracil (JP19/USP/INN). 5'-Deoxy-5-fluorouridine + Orthophosphate <=> 5-FU + 5-Deoxyribose-1-phosphate (R08222, EC 2.4.2.4). Catalysed by thymidine phosphorylase: TYMP (107307046).
  Fluorouracil (JP19/USP/INN) => 5,6-Dihydro-5-fluorouracil. 5-FU + NADPH + H+ <=> 5,6-Dihydro-5-fluorouracil + NADP+ (R08226, EC 1.3.1.2). Catalysed by dihydropyrimidine dehydrogenase (NADP+): DPYD (107317539).
  5,6-Dihydro-5-fluorouracil => alpha-Fluoro-beta-ureidopropionic acid. 5,6-Dihydro-5-fluorouracil + H2O <=> alpha-Fluoro-beta-ureidopropionic acid (R08227, EC 3.5.2.2). Catalysed by dihydropyrimidinase: DPYS (107310416).
  alpha-Fluoro-beta-ureidopropionic acid => alpha-Fluoro-beta-alanine. alpha-Fluoro-beta-ureidopropionic acid + H2O <=> alpha-Fluoro-beta-alanine + CO2 + Ammonia (R08228, EC 3.5.1.6). Catalysed by beta-ureidopropionase: UPB1 (107321424).
  Fluorouracil (JP19/USP/INN) <=> 5-Fluorouridine. 5-FU + alpha-D-Ribose 1-phosphate <=> 5-Fluorouridine + Orthophosphate (R08229, EC 2.4.2.3). Catalysed by uridine phosphorylase: UPP1 (107309503), UPP2 (107317077).
  5-Fluorouridine => 5-Fluorouridine monophosphate. 5-Fluorouridine + ATP <=> 5-Fluorouridine monophosphate + ADP (R08232, EC 2.7.1.48). Catalysed by uridine kinase: UCK2 (107317240), 107312323, UCK1 (107321762), UCKL1 (107323180).
  5-Fluorouridine monophosphate => 5-Fluorouridine diphosphate. ATP + 5-Fluorouridine monophosphate <=> ADP + 5-Fluorouridine diphosphate (R11891, EC 2.7.4.14). Catalysed by UMP-CMP kinase: CMPK1 (107317602).
  5-Fluorouridine diphosphate => 5-Fluorodeoxyuridine diphosphate. 5-Fluorodeoxyuridine diphosphate + Thioredoxin disulfide + H2O <=> 5-Fluorouridine diphosphate + Thioredoxin (R11893, EC 1.17.4.1). Catalysed by ribonucleoside-diphosphate reductase subunit M1: RRM1 (107308587); ribonucleoside-diphosphate reductase subunit M2: RRM2B (107310462), RRM2 (107312233).
  5-Fluorodeoxyuridine diphosphate => 5-Fluorodeoxyuridine triphosphate. ATP + 5-Fluorodeoxyuridine diphosphate <=> ADP + 5-Fluorodeoxyuridine triphosphate (R11895, EC 2.7.4.6). Catalysed by nucleoside-diphosphate kinase: NME6 (107319356), NME7 (107319927), 107320908, NME3 (107320909), 107322322, 107322323.
  5-Fluorodeoxyuridine triphosphate => 5-Fluorodeoxyuridine monophosphate. 5-Fluorodeoxyuridine triphosphate + H2O <=> 5-Fluorodeoxyuridine monophosphate + Diphosphate (R11896, EC 3.6.1.23). Catalysed by dUTP diphosphatase: DUT (107318781).
  5-Fluorodeoxyuridine monophosphate => 5-Fluorodeoxyuridine diphosphate. ATP + 5-Fluorodeoxyuridine monophosphate <=> ADP + 5-Fluorodeoxyuridine diphosphate (R11892, EC 2.7.4.14). Catalysed by UMP-CMP kinase: CMPK1.
  5-Fluorouridine diphosphate => 5-Fluorouridine triphosphate. ATP + 5-Fluorouridine diphosphate <=> ADP + 5-Fluorouridine triphosphate (R11894, EC 2.7.4.6). Catalysed by nucleoside-diphosphate kinase: NME6, NME7, 107320908, NME3, 107322322, 107322323.
  Fluorouracil (JP19/USP/INN) <=> Floxuridine (USP/INN). 5-FU + 2-Deoxy-D-ribose 1-phosphate <=> 5-Fluorodeoxyuridine + Orthophosphate (R08230, EC 2.4.2.4). Catalysed by thymidine phosphorylase: TYMP.
  Floxuridine (USP/INN) => 5-Fluorodeoxyuridine monophosphate. 5-Fluorodeoxyuridine + ATP <=> 5-Fluorodeoxyuridine monophosphate + ADP (R08233, EC 2.7.1.21). Catalysed by thymidine kinase: TK2 (107319286), TK1 (107322136).
  Fluorouracil (JP19/USP/INN) => 5-Fluorouridine monophosphate. 5-FU + 5-Phospho-alpha-D-ribose 1-diphosphate <=> 5-Fluorouridine monophosphate + Diphosphate (R08231, EC 2.4.2.10). Catalysed by uridine monophosphate synthetase: UMPS (107316781).
  Mercaptopurine (INN) => 6-Thiourate. 6-Mercaptopurine + 2 H2O + 2 Oxygen <=> 6-Thiourate + 2 Hydrogen peroxide (R08235, EC 1.17.3.2). Catalysed by xanthine dehydrogenase/oxidase: XDH (107310773).
  Mercaptopurine (INN) => 6-Methylmercaptopurine. 6-Mercaptopurine + S-Adenosyl-L-methionine <=> 6-Methylmercaptopurine + S-Adenosyl-L-homocysteine (R08236, EC 2.1.1.67). Catalysed by thiopurine S-methyltransferase: TPMT (107309711).
  6-Methylmercaptopurine => 6-Methylthiopurine 5'-monophosphate ribonucleotide. 6-Methylmercaptopurine + 5-Phospho-alpha-D-ribose 1-diphosphate <=> 6-Methylthiopurine 5'-monophosphate ribonucleotide + Diphosphate (R08238, EC 2.4.2.8). Catalysed by hypoxanthine phosphoribosyltransferase: HPRT1 (107312700), 107319417.
  Mercaptopurine (INN) => 6-Thioinosine-5'-monophosphate. 6-Mercaptopurine + 5-Phospho-alpha-D-ribose 1-diphosphate <=> 6-Thioinosine-5'-monophosphate + Diphosphate (R08237, EC 2.4.2.8). Catalysed by hypoxanthine phosphoribosyltransferase: HPRT1, 107319417.
  6-Thioinosine-5'-monophosphate => 6-Methylthiopurine 5'-monophosphate ribonucleotide. 6-Thioinosine-5'-monophosphate + S-Adenosyl-L-methionine <=> 6-Methylthiopurine 5'-monophosphate ribonucleotide + S-Adenosyl-L-homocysteine (R08239, EC 2.1.1.67). Catalysed by thiopurine S-methyltransferase: TPMT.
  6-Thioinosine-5'-monophosphate => 6-Thioxanthine 5'-monophosphate. 6-Thioinosine-5'-monophosphate + NAD+ + H2O <=> 6-Thioxanthine 5'-monophosphate + NADH + H+ (R08240, EC 1.1.1.205). Catalysed by IMP dehydrogenase: IMPDH2 (107319829).
  6-Thioxanthine 5'-monophosphate => 6-Thioguanosine monophosphate. 6-Thioxanthine 5'-monophosphate + ATP + L-Glutamine + H2O <=> 6-Thioguanosine monophosphate + AMP + Diphosphate + L-Glutamate (R08244, EC 6.3.5.2). Catalysed by GMP synthase (glutamine-hydrolysing): GMPS (107318407).
  6-Thioguanosine monophosphate => 6-Methylthioguanosine monophosphate. 6-Thioguanosine monophosphate + S-Adenosyl-L-methionine <=> 6-Methylthioguanosine monophosphate + S-Adenosyl-L-homocysteine (R08246, EC 2.1.1.67). Catalysed by thiopurine S-methyltransferase: TPMT.
  6-Mercaptopurine ribonucleoside triphosphate => 6-Thioinosine-5'-monophosphate. 6-Mercaptopurine ribonucleoside triphosphate + H2O <=> 6-Thioinosine-5'-monophosphate + Diphosphate (R08243, EC 3.6.1.66). Catalysed by XTP/dITP diphosphohydrolase: ITPA (107317227).
  Tioguanine (INN) => 6-Thioguanosine monophosphate. Thioguanine + 5-Phospho-alpha-D-ribose 1-diphosphate <=> 6-Thioguanosine monophosphate + Diphosphate (R08245, EC 2.4.2.8). Catalysed by hypoxanthine phosphoribosyltransferase: HPRT1, 107319417.
  Isoniazid (JP19/USP/INN) => N-Acetylisoniazid. Acetyl-CoA + Isoniazid <=> CoA + N-Acetylisoniazid (R08248, EC 2.3.1.5). Catalysed by arylamine N-acetyltransferase: 107319387, 107319388, 107319389.
  N-Acetylisoniazid => Isonicotinic acid + Acetylhydrazine. N-Acetylisoniazid + H2O <=> Acetylhydrazine + Isonicotinic acid (R08249, EC 3.1.1.1). Catalysed by carboxylesterase 1: 107319292, 107307680, 107319232.
  Acetylhydrazine => N,N'-Diacetylhydrazine. Acetyl-CoA + Acetylhydrazine <=> CoA + N,N'-Diacetylhydrazine (R08250, EC 2.3.1.5). Catalysed by arylamine N-acetyltransferase: 107319387, 107319388, 107319389.
  Hydrazine => Acetylhydrazine. Acetyl-CoA + Hydrazine <=> CoA + Acetylhydrazine (R11902, EC 2.3.1.5). Catalysed by arylamine N-acetyltransferase: 107319387, 107319388, 107319389.
  Hepatotoxins => R-S-Glutathione. Hepatotoxins + Glutathione <=> R-S-Glutathione (R11905, EC 2.5.1.18). Catalysed by glutathione S-transferase: MGST1 (107316412), GSTO1 (107316096), MGST3 (107317243), MGST2 (107313103), 107312125, 107312127, 107312129, 107312130, 107312132, 107312133, 107321445, 107324759, 107321318.
  Isoniazid (JP19/USP/INN) => Hydrazine + Isonicotinic acid. Isoniazid + H2O <=> Isonicotinic acid + Hydrazine (R08251, EC 3.1.1.1). Catalysed by carboxylesterase 1: 107319292, 107307680, 107319232.
  Irinotecan (INN) => SN-38. Irinotecan + H2O <=> SN-38 + 1,4'-Bipiperidine-1'-carboxylic acid (R08255, EC 3.1.1.1). Catalysed by carboxylesterase 1: 107319292, 107307680, 107319232.
  SN-38 => SN38 glucuronide. SN-38 + UDP-glucuronate <=> SN38 glucuronide + UDP (R08259, EC 2.4.1.17). Catalysed by glucuronosyltransferase: 107313444, 107316373.
  SN38 glucuronide => SN-38. SN38 glucuronide + H2O <=> SN-38 + D-Glucuronate (R08260, EC 3.2.1.31). Catalysed by beta-glucuronidase: GUSB (107322442).
  NPC => SN-38. NPC + H2O <=> SN-38 + 4-Amino-1-piperidinecarboxylic acid (R08258, EC 3.1.1.1). Catalysed by carboxylesterase 1: 107319292, 107307680, 107319232.
